Pathway: Plant-pathogen interaction - Phalaenopsis equestris
KEGG pathway peq04626
Organism: Phalaenopsis equestris (Eukaryotes > Plants > Monocots > Orchid family)
Derived from the reference map by orthology, which does not show that the pathway is active here.
Class: Organismal Systems > Environmental adaptation

[Interactions and regulation (reference wiring, genes placed by orthology)]
  110028691 [FLS2] binds 110021317 [CNGC] group (110021317 [CNGC], 110023666 [CNGC], 110025230 [CNGC], 110025847 [CNGC], 110027556 [CNGC], 110030134 [CNGC], 110030450 [CNGC], 110031263 [CNGC], 110038595 [CNGC]).
  Calcium cation activates 110018617 [CALM] group (110018617 [CALM], 110022082 [CALM], 110023358 [CALM], 110025060 [CALM], 110026418 [CALM], 110026663 [CALM], 110026785 [CALM], 110028066 [CALM], 110029497 [CALM], 110039396 [CALM], 110018337 [CML], 110018887 [CML], 110018991 [CML], 110020419 [CML], 110022206 [CML], 110022766 [CML], 110023124 [CML], 110023632 [CML], 110023633 [CML], 110023634 [CML], 110024058 [CML], 110024910 [CML], 110024991 [CML], 110025909 [CML], 110025976 [CML], 110026347 [CML], 110027363 [CML], 110027507 [CML], 110029949 [CML], 110029950 [CML], 110030074 [CML], 110030079 [CML], 110030989 [CML], 110031423 [CML], 110031604 [CML], 110031647 [CML], 110034832 [CML], 110035099 [CML], 110036623 [CML], 110039176 [CML], 110039177 [CML], 110039287 [CML]), 110020199 [CPK] group (110020199 [CPK], 110020420 [CPK], 110020855 [CPK], 110020936 [CPK], 110020953 [CPK], 110021086 [CPK], 110022660 [CPK], 110023698 [CPK], 110023843 [CPK], 110023939 [CPK], 110024196 [CPK], 110024201 [CPK], 110024494 [CPK], 110025376 [CPK], 110026426 [CPK], 110026504 [CPK], 110027629 [CPK], 110028695 [CPK], 110029297 [CPK], 110029545 [CPK], 110030534 [CPK], 110030963 [CPK], 110031590 [CPK], 110032447 [CPK], 110032768 [CPK], 110034010 [CPK], 110034641 [CPK]) and 110019857 [RBOH]/110033082 [RBOH].
  Calcium cation indirectly activates 110018371 [MPK4]/110032676 [MPK4]/110032978 [MPK4] and 110032042 [MPK3]/110022595 [MPK6]/110033728 [MPK6].
  110020199 [CPK] group activates 110019857 [RBOH]/110033082 [RBOH] by phosphorylation.
  110018617 [CALM] group activates 110019759 [NOA1].
  110018371 [MPK4]/110032676 [MPK4]/110032978 [MPK4] indirectly activates 110026554 [WRKY33] group (110026554 [WRKY33], 110028464 [WRKY33], 110035598 [WRKY33], 110036362 [WRKY33], 110036559 [WRKY33], 110037754 [WRKY33]).
  110032042 [MPK3]/110022595 [MPK6]/110033728 [MPK6] indirectly activates 110020963 [WRKY22]/110021235 [WRKY22].
  110028691 [FLS2] activates 110028996 [MEKK1].
  110028996 [MEKK1] indirectly activates 110018371 [MPK4]/110032676 [MPK4]/110032978 [MPK4].
  110028996 [MEKK1] activates 110024088 [MAP2K1]/110039158 [MAP2K1] and 110023547 [MKK4_5]/110029824 [MKK4_5] by phosphorylation.
  110023547 [MKK4_5]/110029824 [MKK4_5] activates 110032042 [MPK3]/110022595 [MPK6]/110033728 [MPK6] by phosphorylation.
  110024088 [MAP2K1]/110039158 [MAP2K1] activates 110018371 [MPK4]/110032676 [MPK4]/110032978 [MPK4] by phosphorylation.
  110024088 [MAP2K1]/110039158 [MAP2K1] indirectly activates 110032042 [MPK3]/110022595 [MPK6]/110033728 [MPK6].
  110018025 [RIN4] group (110018025 [RIN4], 110021040 [RIN4], 110030914 [RIN4], 110034873 [RIN4]) activates 110023096 [RPS2]/110030399 [RPS2] by dissociation.
  110023096 [RPS2]/110030399 [RPS2] indirectly activates the complex of 110025632 [HSP90B] group (110025632 [HSP90B], 110025711 [HSP90B], 110030165 [HSP90B], 110025930 [HSP90A], 110027277 [HSP90A], 110027974 [HSP90A]) + 110025273 [SUGT1] + 110019855 [RAR1].

[Genes]
  110020199: calcium-dependent protein kinase 1-like [K13412; EC 2.7.11.1]
  110020420: calcium-dependent protein kinase 29 [K13412; EC 2.7.11.1]
  110020855: calcium-dependent protein kinase 20-like [K13412; EC 2.7.11.1]
  110020936: calcium-dependent protein kinase 26-like [K13412; EC 2.7.11.1]
  110020953: LOW QUALITY PROTEIN: calcium-dependent protein kinase 1-like [K13412; EC 2.7.11.1]
  110021086: calcium-dependent protein kinase 26 [K13412; EC 2.7.11.1]
  110022660: calcium-dependent protein kinase 2-like [K13412; EC 2.7.11.1]
  110023698: CDPK-related kinase 5-like [K13412; EC 2.7.11.1]
  110023843: CDPK-related kinase 7-like [K13412; EC 2.7.11.1]
  110023939: calcium-dependent protein kinase 18-like [K13412; EC 2.7.11.1]
  110024196: calcium-dependent protein kinase 17-like [K13412; EC 2.7.11.1]
  110024201: LOW QUALITY PROTEIN: calcium-dependent protein kinase 10-like [K13412; EC 2.7.11.1]
  110024494: calcium-dependent protein kinase 20-like [K13412; EC 2.7.11.1]
  110025376: calcium-dependent protein kinase 1-like [K13412; EC 2.7.11.1]
  110026426: calcium-dependent protein kinase 2-like [K13412; EC 2.7.11.1]
  110026504: CDPK-related kinase 3-like isoform X1 [K13412; EC 2.7.11.1]
  110027629: calcium and calcium/calmodulin-dependent serine/threonine-protein kinase-like [K13412; EC 2.7.11.1]
  110028695: calcium-dependent protein kinase 11-like isoform X1 [K13412; EC 2.7.11.1]
  110029297: LOW QUALITY PROTEIN: calcium-dependent protein kinase 3-like [K13412; EC 2.7.11.1]
  110029545: CDPK-related kinase 7-like [K13412; EC 2.7.11.1]
  110030534: calcium-dependent protein kinase 24-like [K13412; EC 2.7.11.1]
  110030963: calcium-dependent protein kinase 29-like isoform X1 [K13412; EC 2.7.11.1]
  110031590: calcium-dependent protein kinase 20-like [K13412; EC 2.7.11.1]
  110032447: calcium-dependent protein kinase 10-like [K13412; EC 2.7.11.1]
  110032768: CDPK-related kinase 3-like [K13412; EC 2.7.11.1]
  110034010: calcium-dependent protein kinase 18-like [K13412; EC 2.7.11.1]
  110034641: LOW QUALITY PROTEIN: calcium-dependent protein kinase 3-like [K13412; EC 2.7.11.1]
  110019857: respiratory burst oxidase homolog protein A isoform X1 [K13447; EC 1.6.3.-, 1.11.1.-]
  110033082: LOW QUALITY PROTEIN: respiratory burst oxidase homolog protein C-like [K13447; EC 1.6.3.-, 1.11.1.-]
  110021734: cyclic nucleotide-gated ion channel 17-like [K27629]
  110029808: cyclic nucleotide-gated ion channel 17-like [K27629]
  110021317: cyclic nucleotide-gated ion channel 1-like [K05391]
  110023666: cyclic nucleotide-gated ion channel 18-like isoform X1 [K05391]
  110025230: cyclic nucleotide-gated ion channel 4-like [K05391]
  110025847: cyclic nucleotide-gated ion channel 2-like [K05391]
  110027556: cyclic nucleotide-gated ion channel 1-like [K05391]
  110030134: probable cyclic nucleotide-gated ion channel 5 [K05391]
  110030450: probable cyclic nucleotide-gated ion channel 14 [K05391]
  110031263: LOW QUALITY PROTEIN: cyclic nucleotide-gated ion channel 2-like [K05391]
  110038595: probable cyclic nucleotide-gated ion channel 20, chloroplastic [K05391]
  110018617: probable calcium-binding protein CML30 [K02183]
  110022082: calmodulin-2/4-like [K02183]
  110023358: calmodulin-2/4-like [K02183]
  110025060: probable calcium-binding protein CML30 [K02183]
  110026418: calmodulin-like isoform X1 [K02183]
  110026663: calmodulin-2/4-like isoform X1 [K02183]
  110026785: calmodulin-2/4 [K02183]
  110028066: calmodulin-like [K02183]
  110029497: calmodulin-2/4-like [K02183]
  110039396: LOW QUALITY PROTEIN: probable calcium-binding protein CML10 [K02183]
  110018337: probable calcium-binding protein CML10 [K13448]
  110018887: probable calcium-binding protein CML15 [K13448]
  110018991: probable calcium-binding protein CML13 [K13448]
  110020419: probable calcium-binding protein CML49 [K13448]
  110022206: probable calcium-binding protein CML49 [K13448]
  110022766: probable calcium-binding protein CML18 [K13448]
  110023124: probable calcium-binding protein CML18 [K13448]
  110023632: putative calcium-binding protein CML19 [K13448]
  110023633: putative calcium-binding protein CML19 [K13448]
  110023634: putative calcium-binding protein CML19 [K13448]
  110024058: probable calcium-binding protein CML31 [K13448]
  110024910: calcium-binding protein CML42-like [K13448]
  110024991: calmodulin-like protein 1 [K13448]
  110025909: putative calcium-binding protein CML19 [K13448]
  110025976: putative calcium-binding protein CML19 [K13448]
  110026347: caltractin-like [K13448]
  110027363: probable calcium-binding protein CML41 [K13448]
  110027507: LOW QUALITY PROTEIN: calmodulin-like protein 7 [K13448]
  110029949: probable calcium-binding protein CML31 [K13448]
  110029950: putative calcium-binding protein CML19 [K13448]
  110030074: caltractin [K13448]
  110030079: probable calcium-binding protein CML21 isoform X1 [K13448]
  110030989: probable calcium-binding protein CML41 [K13448]
  110031423: probable calcium-binding protein CML36 [K13448]
  110031604: calmodulin-like protein 11 [K13448]
  110031647: probable calcium-binding protein CML36 [K13448]
  110034832: probable calcium-binding protein CML36 [K13448]
  110035099: calmodulin-like protein 3 [K13448]
  110036623: probable calcium-binding protein CML27 [K13448]
  110039176: probable calcium-binding protein CML31 [K13448]
  110039177: probable calcium-binding protein CML31 [K13448]
  110039287: probable calcium-binding protein CML41 [K13448]
  110019759: putative nitric oxide synthase isoform X1 [K13427]
  110018371: mitogen-activated protein kinase 2 [K20600; EC 2.7.11.24]
  110032676: mitogen-activated protein kinase homolog MMK2-like [K20600; EC 2.7.11.24]
  110032978: mitogen-activated protein kinase 2-like isoform X1 [K20600; EC 2.7.11.24]
  110028691: LOW QUALITY PROTEIN: LRR receptor-like serine/threonine-protein kinase FLS2 [K13420; EC 2.7.11.1]
  110018889: elongation factor Tu, chloroplastic [K02358]
  110029750: elongation factor Tu, mitochondrial [K02358]
  110028996: mitogen-activated protein kinase kinase kinase 1-like [K13414; EC 2.7.11.25]
  110024088: mitogen-activated protein kinase kinase 6-like isoform X1 [K04368; EC 2.7.12.2]
  110039158: mitogen-activated protein kinase kinase 6 isoform X1 [K04368; EC 2.7.12.2]
  110023547: mitogen-activated protein kinase kinase 5-like [K13413; EC 2.7.12.2]
  110029824: mitogen-activated protein kinase kinase 4-like [K13413; EC 2.7.12.2]
  110032042: LOW QUALITY PROTEIN: mitogen-activated protein kinase 5-like [K20536; EC 2.7.11.24]
  110022595: LOW QUALITY PROTEIN: mitogen-activated protein kinase 1-like [K14512; EC 2.7.11.24]
  110033728: mitogen-activated protein kinase 1-like [K14512; EC 2.7.11.24]
  110026554: WRKY transcription factor WRKY24-like [K13424]
  110028464: probable WRKY transcription factor 26 [K13424]
  110035598: WRKY transcription factor WRKY24-like isoform X1 [K13424]
  110036362: probable WRKY transcription factor 26 [K13424]
  110036559: WRKY transcription factor WRKY24-like isoform X1 [K13424]
  110037754: WRKY transcription factor WRKY24-like [K13424]
  110020963: probable WRKY transcription factor 27 [K13425]
  110021235: probable WRKY transcription factor 27 [K13425]
  110038142: glycerol kinase [K00864; EC 2.7.1.30]
  110032898: pathogenesis-related genes transcriptional activator PTI5-like [K13433]
  110034586: pathogenesis-related genes transcriptional activator PTI6-like [K13434]
  110035587: pathogenesis-related genes transcriptional activator PTI6-like [K13434]
  110036636: pathogenesis-related genes transcriptional activator PTI6-like [K13434]
  110037376: pathogenesis-related genes transcriptional activator PTI6-like [K13434]
  110027214: PTI1-like tyrosine-protein kinase 1 [K13436; EC 2.7.11.1]
  110031348: pto-interacting protein 1-like [K13436; EC 2.7.11.1]
  110031609: pto-interacting protein 1-like [K13436; EC 2.7.11.1]
  110031846: PTI1-like tyrosine-protein kinase 3 [K13436; EC 2.7.11.1]
  110038653: PTI1-like tyrosine-protein kinase 3 [K13436; EC 2.7.11.1]
  110018025: uncharacterized protein LOC110018025 [K13456]
  110021040: RPM1-interacting protein 4-like [K13456]
  110030914: RPM1-interacting protein 4-like [K13456]
  110034873: RPM1-interacting protein 4-like [K13456]
  110019855: LOW QUALITY PROTEIN: cysteine and histidine-rich domain-containing protein RAR1 [K13458]
  110025273: LOW QUALITY PROTEIN: protein SGT1 homolog [K12795]
  110025632: heat shock protein 90-5, chloroplastic [K09487]
  110025711: LOW QUALITY PROTEIN: endoplasmin homolog [K09487]
  110030165: heat shock protein 90-6, mitochondrial-like [K09487]
  110025930: heat shock protein 81-1 [K04079]
  110027277: heat shock protein 81-1-like [K04079]
  110027974: heat shock protein 83 [K04079]
  110023096: probable disease resistance protein At1g12280 [K13459]
  110030399: disease resistance protein RPS2-like [K13459]
  110027867: serine/threonine-protein kinase PBS1-like [K13430; EC 2.7.11.1]
  110028637: probable serine/threonine-protein kinase PBL7 [K13430; EC 2.7.11.1]
  110033478: probable serine/threonine-protein kinase PBL7 isoform X1 [K13430; EC 2.7.11.1]
  110033291: protein EDS1B-like [K18875]
  110021884: cysteine proteinase 1-like [K01373; EC 3.4.22.41]
  110034983: cysteine proteinase 1-like [K01373; EC 3.4.22.41]
  110036884: cysteine protease RD19A-like [K01373; EC 3.4.22.41]
  110018831: 3-ketoacyl-CoA synthase 4-like [K15397; EC 2.3.1.199]
  110019290: 3-ketoacyl-CoA synthase 11-like [K15397; EC 2.3.1.199]
  110019965: 3-ketoacyl-CoA synthase 2-like [K15397; EC 2.3.1.199]
  110024784: 3-ketoacyl-CoA synthase 17-like [K15397; EC 2.3.1.199]
  110026642: 3-ketoacyl-CoA synthase 5-like [K15397; EC 2.3.1.199]
  110027196: LOW QUALITY PROTEIN: 3-ketoacyl-CoA synthase 2-like [K15397; EC 2.3.1.199]
  110027349: 3-ketoacyl-CoA synthase 6-like [K15397; EC 2.3.1.199]
  110027560: 3-ketoacyl-CoA synthase 6-like [K15397; EC 2.3.1.199]
  110027699: 3-ketoacyl-CoA synthase 12-like [K15397; EC 2.3.1.199]
  110028540: LOW QUALITY PROTEIN: 3-ketoacyl-CoA synthase 6-like [K15397; EC 2.3.1.199]
  110028548: 3-ketoacyl-CoA synthase 11-like [K15397; EC 2.3.1.199]
  110029416: 3-ketoacyl-CoA synthase 10 [K15397; EC 2.3.1.199]
  110029795: LOW QUALITY PROTEIN: 3-ketoacyl-CoA synthase 20-like [K15397; EC 2.3.1.199]
  110029977: 3-ketoacyl-CoA synthase 11-like [K15397; EC 2.3.1.199]
  110033128: 3-ketoacyl-CoA synthase 11-like [K15397; EC 2.3.1.199]
  110038920: 3-ketoacyl-CoA synthase 4-like [K15397; EC 2.3.1.199]
  110023985: probable WRKY transcription factor 2 [K18835]
  110027274: probable WRKY transcription factor 33 isoform X1 [K18835]
  110030082: probable WRKY transcription factor 2 [K18835]
  110032565: probable LRR receptor-like serine/threonine-protein kinase At4g36180 [K13466]
  110032566: LRR receptor-like serine/threonine-protein kinase GSO1 [K13466]
  110032573: MDIS1-interacting receptor like kinase 2-like [K13466]
  110032576: probable LRR receptor-like serine/threonine-protein kinase IRK [K13466]
  110037321: putative receptor-like protein kinase At3g47110 [K13466]
  110037528: LRR receptor-like serine/threonine-protein kinase FLS2 [K13466]
  110025249: lysM domain receptor-like kinase 3 isoform X1 [K13429]
